A KEGG organism pathway
Organism: Pseudomonas siliginis (Prokaryotes > Bacteria > other Gammaproteobacteria > Pseudomonas)
The steps and any description are KEGG's general ones. This genome's genes are matched to them by orthology.
Only part of this genome's gene assignments is listed here.

Reactions
- Phenol => 4-Hydroxybenzoate. 4-Hydroxybenzoate <=> Phenol + CO2 (R01238, EC 4.1.1.61). Catalysed by flavin prenyltransferase: ubiX (NF676_23815).
- Benzamide => Benzoate. Benzamide + H2O <=> Benzoate + Ammonia (R05590, EC 3.5.1.4). Catalysed by amidase: NF676_14350.

The pathway described above: Aminobenzoate degradation - Pseudomonas siliginis
KEGG pathway psii00627
Class: Metabolism > Xenobiotics biodegradation and metabolism
